Organism: Helianthus annuus
Source: MapMan bin assignment (PLAZA 5.0)

Genes assigned to this bin (1):
- HanXRQChr07g0200961

MapMan bin: Photosynthesis > photophosphorylation > chlororespiration > NADH dehydrogenase-like (NDH) complex > lumen subcomplex L > component PnsL1
Identifier: 1.1.8.1.4.1
Parent bin: Photosynthesis > photophosphorylation > chlororespiration > NADH dehydrogenase-like (NDH) complex > lumen subcomplex L
